Fatty acid beta-oxidation in Francisella opportunistica

Class: Lipid metabolism. Proteins placed by automatic annotation (unreviewed entries).

Member: long-chain-acyl-CoA dehydrogenase (EC 1.3.8.8); medium-chain acyl-CoA dehydrogenase (EC 1.3.8.7). Genes: fadE (CGC43_01725, A0A345JPZ8)
  a long-chain 2,3-saturated fatty acyl-CoA + oxidized [electron-transfer flavoprotein] + H(+) = a long-chain (2E)-enoyl-CoA + reduced [electron-transfer flavoprotein] [RHEA:17721]
  a medium-chain 2,3-saturated fatty acyl-CoA + oxidized [electron-transfer flavoprotein] + H(+) = a medium-chain (2E)-enoyl-CoA + reduced [electron-transfer flavoprotein] [RHEA:14477]
Member: 3-hydroxyacyl-CoA dehydrogenase (EC 1.1.1.35). Genes: CGC43_01720 (A0A345JPZ7)
  a (3S)-3-hydroxyacyl-CoA + NAD(+) = a 3-oxoacyl-CoA + NADH + H(+) [RHEA:22432]
